Fatty acid biosynthesis - Flavobacterium crocinum
KEGG pathway fcr00061
Organism: Flavobacterium crocinum (Prokaryotes > Bacteria > Bacteroidota > Flavobacterium)
Projected from a reference pathway through KEGG orthologs, so not all of it need apply to this organism.
Class: Metabolism > Lipid metabolism

[Fatty acid biosynthesis, elongation (module M00083, complete in this genome)]
Step 1: Acetyl-[acyl-carrier protein] + Malonyl-[acyl-carrier protein] => Acetoacetyl-[acp]. Acetyl-[acyl-carrier protein] + Malonyl-[acyl-carrier protein] <=> Acetoacetyl-[acp] + CO2 + Acyl-carrier protein (R04355, EC 2.3.1.179, 2.3.1.41). Catalysed by 3-oxoacyl-[acyl-carrier-protein] synthase I: HYN56_05555, HYN56_05575, HYN56_05640; 3-oxoacyl-[acyl-carrier-protein] synthase II: fabF (HYN56_05840).
Step 2: Acetoacetyl-[acp] <=> (3R)-3-Hydroxybutanoyl-[acyl-carrier protein]. (3R)-3-Hydroxybutanoyl-[acyl-carrier protein] + NADP+ <=> Acetoacetyl-[acp] + NADPH + H+ (R04533, EC 1.1.1.100). Catalysed by 3-oxoacyl-[acyl-carrier protein] reductase: HYN56_05645, HYN56_17250, fabG (HYN56_17700).
Step 3: (3R)-3-Hydroxybutanoyl-[acyl-carrier protein] <=> But-2-enoyl-[acyl-carrier protein]. (3R)-3-Hydroxybutanoyl-[acyl-carrier protein] <=> But-2-enoyl-[acyl-carrier protein] + H2O (R04428, EC 4.2.1.59). Catalysed by 3-hydroxyacyl-[acyl-carrier-protein] dehydratase: HYN56_05515, HYN56_15530; UDP-3-O-[3-hydroxymyristoyl] N-acetylglucosamine deacetylase / 3-hydroxyacyl-[acyl-carrier-protein] dehydratase: HYN56_17630.
Step 4: But-2-enoyl-[acyl-carrier protein] <=> Butyryl-[acp]. Butyryl-[acp] + NAD+ <=> But-2-enoyl-[acyl-carrier protein] + NADH + H+ (R04429, EC 1.3.1.9). Catalysed by enoyl-[acyl-carrier protein] reductase / trans-2-enoyl-CoA reductase (NAD+): HYN56_14740; enoyl-[acyl-carrier protein] reductase II: HYN56_13065.
Step 5: Butyryl-[acp] + Malonyl-[acyl-carrier protein] => 3-Oxohexanoyl-[acp]. Butyryl-[acp] + Malonyl-[acyl-carrier protein] <=> 3-Oxohexanoyl-[acp] + CO2 + Acyl-carrier protein (R04952, EC 2.3.1.179, 2.3.1.41). Catalysed by 3-oxoacyl-[acyl-carrier-protein] synthase I: HYN56_05555, HYN56_05575, HYN56_05640; 3-oxoacyl-[acyl-carrier-protein] synthase II: fabF.
Step 6: 3-Oxohexanoyl-[acp] <=> (3R)-3-Hydroxyhexanoyl-[acyl-carrier protein]. (3R)-3-Hydroxyhexanoyl-[acyl-carrier protein] + NADP+ <=> 3-Oxohexanoyl-[acp] + NADPH + H+ (R04953, EC 1.1.1.100). Catalysed by 3-oxoacyl-[acyl-carrier protein] reductase: HYN56_05645, HYN56_17250, fabG.
Step 7: (3R)-3-Hydroxyhexanoyl-[acyl-carrier protein] <=> trans-Hex-2-enoyl-[acp]. (3R)-3-Hydroxyhexanoyl-[acyl-carrier protein] <=> trans-Hex-2-enoyl-[acp] + H2O (R04954, EC 4.2.1.59). Catalysed by 3-hydroxyacyl-[acyl-carrier-protein] dehydratase: HYN56_05515, HYN56_15530; UDP-3-O-[3-hydroxymyristoyl] N-acetylglucosamine deacetylase / 3-hydroxyacyl-[acyl-carrier-protein] dehydratase: HYN56_17630.
Step 8: trans-Hex-2-enoyl-[acp] <=> Hexanoyl-[acp]. Hexanoyl-[acp] + NAD+ <=> trans-Hex-2-enoyl-[acp] + NADH + H+ (R04955, EC 1.3.1.9). Catalysed by enoyl-[acyl-carrier protein] reductase / trans-2-enoyl-CoA reductase (NAD+): HYN56_14740; enoyl-[acyl-carrier protein] reductase II: HYN56_13065.
Step 9: Hexanoyl-[acp] + Malonyl-[acyl-carrier protein] => 3-Oxooctanoyl-[acp]. Hexanoyl-[acp] + Malonyl-[acyl-carrier protein] <=> 3-Oxooctanoyl-[acp] + CO2 + Acyl-carrier protein (R04957, EC 2.3.1.179, 2.3.1.41). Catalysed by 3-oxoacyl-[acyl-carrier-protein] synthase I: HYN56_05555, HYN56_05575, HYN56_05640; 3-oxoacyl-[acyl-carrier-protein] synthase II: fabF.
Step 10: 3-Oxooctanoyl-[acp] <=> (3R)-3-Hydroxyoctanoyl-[acyl-carrier protein]. (3R)-3-Hydroxyoctanoyl-[acyl-carrier protein] + NADP+ <=> 3-Oxooctanoyl-[acp] + NADPH + H+ (R04536, EC 1.1.1.100). Catalysed by 3-oxoacyl-[acyl-carrier protein] reductase: HYN56_05645, HYN56_17250, fabG.
Step 11: (3R)-3-Hydroxyoctanoyl-[acyl-carrier protein] <=> trans-Oct-2-enoyl-[acp]. (3R)-3-Hydroxyoctanoyl-[acyl-carrier protein] <=> trans-Oct-2-enoyl-[acp] + H2O (R04537, EC 4.2.1.59). Catalysed by 3-hydroxyacyl-[acyl-carrier-protein] dehydratase: HYN56_05515, HYN56_15530; UDP-3-O-[3-hydroxymyristoyl] N-acetylglucosamine deacetylase / 3-hydroxyacyl-[acyl-carrier-protein] dehydratase: HYN56_17630.
Step 12: trans-Oct-2-enoyl-[acp] <=> Octanoyl-[acp]. Octanoyl-[acp] + NAD+ <=> trans-Oct-2-enoyl-[acp] + NADH + H+ (R04958, EC 1.3.1.9). Catalysed by enoyl-[acyl-carrier protein] reductase / trans-2-enoyl-CoA reductase (NAD+): HYN56_14740; enoyl-[acyl-carrier protein] reductase II: HYN56_13065.
Step 13: Octanoyl-[acp] + Malonyl-[acyl-carrier protein] => 3-Oxodecanoyl-[acp]. Octanoyl-[acp] + Malonyl-[acyl-carrier protein] <=> 3-Oxodecanoyl-[acp] + CO2 + Acyl-carrier protein (R04960, EC 2.3.1.179, 2.3.1.41). Catalysed by 3-oxoacyl-[acyl-carrier-protein] synthase I: HYN56_05555, HYN56_05575, HYN56_05640; 3-oxoacyl-[acyl-carrier-protein] synthase II: fabF.
Step 14: 3-Oxodecanoyl-[acp] <=> (3R)-3-Hydroxydecanoyl-[acyl-carrier protein]. (3R)-3-Hydroxydecanoyl-[acyl-carrier protein] + NADP+ <=> 3-Oxodecanoyl-[acp] + NADPH (R04534, EC 1.1.1.100). Catalysed by 3-oxoacyl-[acyl-carrier protein] reductase: HYN56_05645, HYN56_17250, fabG.
Step 15: (3R)-3-Hydroxydecanoyl-[acyl-carrier protein] <=> trans-Dec-2-enoyl-[acp]. (3R)-3-Hydroxydecanoyl-[acyl-carrier protein] <=> trans-Dec-2-enoyl-[acp] + H2O (R04535, EC 4.2.1.59). Catalysed by 3-hydroxyacyl-[acyl-carrier-protein] dehydratase: HYN56_05515, HYN56_15530; UDP-3-O-[3-hydroxymyristoyl] N-acetylglucosamine deacetylase / 3-hydroxyacyl-[acyl-carrier-protein] dehydratase: HYN56_17630.
Step 16: trans-Dec-2-enoyl-[acp] <=> Decanoyl-[acp]. Decanoyl-[acp] + NAD+ <=> trans-Dec-2-enoyl-[acp] + NADH + H+ (R04961, EC 1.3.1.9). Catalysed by enoyl-[acyl-carrier protein] reductase / trans-2-enoyl-CoA reductase (NAD+): HYN56_14740; enoyl-[acyl-carrier protein] reductase II: HYN56_13065.
Step 17: Decanoyl-[acp] + Malonyl-[acyl-carrier protein] => 3-Oxododecanoyl-[acp]. Decanoyl-[acp] + Malonyl-[acyl-carrier protein] <=> 3-Oxododecanoyl-[acp] + CO2 + Acyl-carrier protein (R04963, EC 2.3.1.179, 2.3.1.41). Catalysed by 3-oxoacyl-[acyl-carrier-protein] synthase I: HYN56_05555, HYN56_05575, HYN56_05640; 3-oxoacyl-[acyl-carrier-protein] synthase II: fabF.
Step 18: 3-Oxododecanoyl-[acp] <=> (3R)-3-Hydroxydodecanoyl-[acyl-carrier protein]. (3R)-3-Hydroxydodecanoyl-[acyl-carrier protein] + NADP+ <=> 3-Oxododecanoyl-[acp] + NADPH + H+ (R04964, EC 1.1.1.100). Catalysed by 3-oxoacyl-[acyl-carrier protein] reductase: HYN56_05645, HYN56_17250, fabG.
Step 19: (3R)-3-Hydroxydodecanoyl-[acyl-carrier protein] <=> trans-Dodec-2-enoyl-[acp]. (3R)-3-Hydroxydodecanoyl-[acyl-carrier protein] <=> trans-Dodec-2-enoyl-[acp] + H2O (R04965, EC 4.2.1.59). Catalysed by 3-hydroxyacyl-[acyl-carrier-protein] dehydratase: HYN56_05515, HYN56_15530; UDP-3-O-[3-hydroxymyristoyl] N-acetylglucosamine deacetylase / 3-hydroxyacyl-[acyl-carrier-protein] dehydratase: HYN56_17630.
Step 20: trans-Dodec-2-enoyl-[acp] <=> Dodecanoyl-[acyl-carrier protein]. Dodecanoyl-[acyl-carrier protein] + NAD+ <=> trans-Dodec-2-enoyl-[acp] + NADH + H+ (R04724, EC 1.3.1.9). Catalysed by enoyl-[acyl-carrier protein] reductase / trans-2-enoyl-CoA reductase (NAD+): HYN56_14740; enoyl-[acyl-carrier protein] reductase II: HYN56_13065.
Step 21: Dodecanoyl-[acyl-carrier protein] + Malonyl-[acyl-carrier protein] => 3-Oxotetradecanoyl-[acp]. Dodecanoyl-[acyl-carrier protein] + Malonyl-[acyl-carrier protein] <=> 3-Oxotetradecanoyl-[acp] + CO2 + Acyl-carrier protein (R04726, EC 2.3.1.179, 2.3.1.41). Catalysed by 3-oxoacyl-[acyl-carrier-protein] synthase I: HYN56_05555, HYN56_05575, HYN56_05640; 3-oxoacyl-[acyl-carrier-protein] synthase II: fabF.
Step 22: 3-Oxotetradecanoyl-[acp] <=> (3R)-3-Hydroxytetradecanoyl-[acyl-carrier protein]. (3R)-3-Hydroxytetradecanoyl-[acyl-carrier protein] + NADP+ <=> 3-Oxotetradecanoyl-[acp] + NADPH + H+ (R04566, EC 1.1.1.100). Catalysed by 3-oxoacyl-[acyl-carrier protein] reductase: HYN56_05645, HYN56_17250, fabG.
Step 23: (3R)-3-Hydroxytetradecanoyl-[acyl-carrier protein] <=> trans-Tetradec-2-enoyl-[acp]. (3R)-3-Hydroxytetradecanoyl-[acyl-carrier protein] <=> trans-Tetradec-2-enoyl-[acp] + H2O (R04568, EC 4.2.1.59). Catalysed by 3-hydroxyacyl-[acyl-carrier-protein] dehydratase: HYN56_05515, HYN56_15530; UDP-3-O-[3-hydroxymyristoyl] N-acetylglucosamine deacetylase / 3-hydroxyacyl-[acyl-carrier-protein] dehydratase: HYN56_17630.
Step 24: trans-Tetradec-2-enoyl-[acp] <=> Tetradecanoyl-[acp]. Tetradecanoyl-[acp] + NAD+ <=> trans-Tetradec-2-enoyl-[acp] + NADH + H+ (R04966, EC 1.3.1.9). Catalysed by enoyl-[acyl-carrier protein] reductase / trans-2-enoyl-CoA reductase (NAD+): HYN56_14740; enoyl-[acyl-carrier protein] reductase II: HYN56_13065.
Step 25: Tetradecanoyl-[acp] + Malonyl-[acyl-carrier protein] => 3-Oxohexadecanoyl-[acp]. Tetradecanoyl-[acp] + Malonyl-[acyl-carrier protein] <=> 3-Oxohexadecanoyl-[acp] + CO2 + Acyl-carrier protein (R04968, EC 2.3.1.179, 2.3.1.41). Catalysed by 3-oxoacyl-[acyl-carrier-protein] synthase I: HYN56_05555, HYN56_05575, HYN56_05640; 3-oxoacyl-[acyl-carrier-protein] synthase II: fabF.
Step 26: 3-Oxohexadecanoyl-[acp] <=> (3R)-3-Hydroxypalmitoyl-[acyl-carrier protein]. (3R)-3-Hydroxypalmitoyl-[acyl-carrier protein] + NADP+ <=> 3-Oxohexadecanoyl-[acp] + NADPH + H+ (R04543, EC 1.1.1.100). Catalysed by 3-oxoacyl-[acyl-carrier protein] reductase: HYN56_05645, HYN56_17250, fabG.
Step 27: (3R)-3-Hydroxypalmitoyl-[acyl-carrier protein] <=> trans-Hexadec-2-enoyl-[acp]. (3R)-3-Hydroxypalmitoyl-[acyl-carrier protein] <=> trans-Hexadec-2-enoyl-[acp] + H2O (R04544, EC 4.2.1.59). Catalysed by 3-hydroxyacyl-[acyl-carrier-protein] dehydratase: HYN56_05515, HYN56_15530; UDP-3-O-[3-hydroxymyristoyl] N-acetylglucosamine deacetylase / 3-hydroxyacyl-[acyl-carrier-protein] dehydratase: HYN56_17630.
Step 28: trans-Hexadec-2-enoyl-[acp] <=> Hexadecanoyl-[acp]. Hexadecanoyl-[acp] + NAD+ <=> trans-Hexadec-2-enoyl-[acp] + NADH + H+ (R04969, EC 1.3.1.9). Catalysed by enoyl-[acyl-carrier protein] reductase / trans-2-enoyl-CoA reductase (NAD+): HYN56_14740; enoyl-[acyl-carrier protein] reductase II: HYN56_13065.

[Fatty acid biosynthesis, initiation (module M00082, complete in this genome)]
Step 1: Acetyl-CoA <=> Malonyl-CoA. ATP + Acetyl-CoA + HCO3- <=> ADP + Orthophosphate + Malonyl-CoA (R00742, EC 6.4.1.2). Catalysed by acetyl-CoA carboxylase, biotin carboxylase subunit: accC (HYN56_03200); acetyl-CoA carboxylase carboxyl transferase subunit alpha: HYN56_00220; acetyl-CoA carboxylase carboxyl transferase subunit beta: accD (HYN56_07585); acetyl-CoA carboxylase biotin carboxyl carrier protein: HYN56_03205.
Step 2: Malonyl-CoA => Malonyl-[acyl-carrier protein]. Malonyl-CoA + Acyl-carrier protein <=> CoA + Malonyl-[acyl-carrier protein] (R01626, EC 2.3.1.39). Catalysed by [acyl-carrier-protein] S-malonyltransferase: fabD (HYN56_09120).
Step 3: From the substrate of step 1: Acetyl-CoA => Acetyl-[acyl-carrier protein]. Reaction R01624. No gene is listed for this step.
Step 4: Acetyl-[acyl-carrier protein] + Malonyl-[acyl-carrier protein] => Acetoacetyl-[acp]. Reaction R04355 (HYN56_05555, HYN56_05575, HYN56_05640, fabF), as in step 1 of module M00083.
- Alternative to steps 3-4: Acetyl-CoA + Malonyl-[acyl-carrier protein] => Acetoacetyl-[acp]. Acetyl-CoA + Malonyl-[acyl-carrier protein] <=> Acetoacetyl-[acp] + CoA + CO2 (R10707, EC 2.3.1.180). Catalysed by 3-oxoacyl-[acyl-carrier-protein] synthase III: HYN56_01305, HYN56_02285, HYN56_03210, HYN56_05620, HYN56_16090.

[Further reactions]
- Hexadecanoic acid => Palmitoyl-CoA. ATP + Hexadecanoic acid + CoA <=> AMP + Palmitoyl-CoA + Diphosphate (R01280, EC 6.2.1.3). Catalysed by long-chain-fatty-acid---CoA ligase: HYN56_23125.
- Acyl-[acyl-carrier protein] + Malonyl-[acyl-carrier protein] => 3-Oxoacyl-[acyl-carrier protein]. Acyl-[acyl-carrier protein] + Malonyl-[acyl-carrier protein] <=> 3-Oxoacyl-[acyl-carrier protein] + CO2 + Acyl-carrier protein (R02768, EC 2.3.1.179, 2.3.1.41). Catalysed by 3-oxoacyl-[acyl-carrier-protein] synthase I: HYN56_05555, HYN56_05575, HYN56_05640; 3-oxoacyl-[acyl-carrier-protein] synthase II: fabF.
- 3-Oxoacyl-[acyl-carrier protein] <=> (3R)-3-Hydroxyacyl-[acyl-carrier protein]. (3R)-3-Hydroxyacyl-[acyl-carrier protein] + NADP+ <=> 3-Oxoacyl-[acyl-carrier protein] + NADPH + H+ (R02767, EC 1.1.1.100). Catalysed by 3-oxoacyl-[acyl-carrier protein] reductase: HYN56_05645, HYN56_17250, fabG.
- (3R)-3-Hydroxyacyl-[acyl-carrier protein] <=> trans-2,3-Dehydroacyl-[acyl-carrier protein]. (3R)-3-Hydroxyacyl-[acyl-carrier protein] <=> trans-2,3-Dehydroacyl-[acyl-carrier protein] + H2O (R10208, EC 4.2.1.59). Catalysed by 3-hydroxyacyl-[acyl-carrier-protein] dehydratase: HYN56_05515, HYN56_15530; UDP-3-O-[3-hydroxymyristoyl] N-acetylglucosamine deacetylase / 3-hydroxyacyl-[acyl-carrier-protein] dehydratase: HYN56_17630.
- trans-2,3-Dehydroacyl-[acyl-carrier protein] <=> Acyl-[acyl-carrier protein]. Acyl-[acyl-carrier protein] + NAD+ <=> trans-2,3-Dehydroacyl-[acyl-carrier protein] + NADH + H+ (R01403, EC 1.3.1.9). Catalysed by enoyl-[acyl-carrier protein] reductase / trans-2-enoyl-CoA reductase (NAD+): HYN56_14740; enoyl-[acyl-carrier protein] reductase II: HYN56_13065.
- Hexadecanoyl-[acp] + Malonyl-[acyl-carrier protein] => 3-Oxostearoyl-[acp]. Hexadecanoyl-[acp] + Malonyl-[acyl-carrier protein] <=> 3-Oxostearoyl-[acp] + Acyl-carrier protein + CO2 (R07762, EC 2.3.1.179, 2.3.1.41). Catalysed by 3-oxoacyl-[acyl-carrier-protein] synthase I: HYN56_05555, HYN56_05575, HYN56_05640; 3-oxoacyl-[acyl-carrier-protein] synthase II: fabF.
- 3-Oxostearoyl-[acp] <=> (3R)-3-Hydroxyoctadecanoyl-[acyl-carrier protein]. 3-Oxostearoyl-[acp] + NADPH + H+ <=> (3R)-3-Hydroxyoctadecanoyl-[acyl-carrier protein] + NADP+ (R07763, EC 1.1.1.100). Catalysed by 3-oxoacyl-[acyl-carrier protein] reductase: HYN56_05645, HYN56_17250, fabG.
- (3R)-3-Hydroxyoctadecanoyl-[acyl-carrier protein] <=> (2E)-Octadecenoyl-[acp]. (3R)-3-Hydroxyoctadecanoyl-[acyl-carrier protein] <=> (2E)-Octadecenoyl-[acp] + H2O (R07764, EC 2.3.1.-, 4.2.1.-). Catalysed by 3-hydroxyacyl-[acyl-carrier-protein] dehydratase: HYN56_05515, HYN56_15530.
- (2E)-Octadecenoyl-[acp] <=> Octadecanoyl-[acyl-carrier protein]. (2E)-Octadecenoyl-[acp] + NADH + H+ <=> Octadecanoyl-[acyl-carrier protein] + NAD+ (R07765, EC 1.3.1.9). Catalysed by enoyl-[acyl-carrier protein] reductase II: HYN56_13065.
- Octadecanoyl-[acyl-carrier protein] => Oleoyl-[acyl-carrier protein]. Octadecanoyl-[acyl-carrier protein] + 2 Reduced ferredoxin + Oxygen + 2 H+ <=> Oleoyl-[acyl-carrier protein] + 2 Oxidized ferredoxin + 2 H2O (R03370, EC 1.14.19.2). Catalysed by acyl-[acyl-carrier protein] desaturase: HYN56_04845.
- Hexadecanoyl-[acp] => Hexadecenoyl-[acyl-carrier protein]. Hexadecanoyl-[acp] + 2 Reduced ferredoxin + Oxygen + 2 H+ <=> Hexadecenoyl-[acyl-carrier protein] + 2 Oxidized ferredoxin + 2 H2O (R08161, EC 1.14.19.2). Catalysed by acyl-[acyl-carrier protein] desaturase: HYN56_04845.
- Long-chain fatty acid => Long-chain acyl-CoA. ATP + Long-chain fatty acid + CoA <=> AMP + Diphosphate + Long-chain acyl-CoA (R00390, EC 6.2.1.3). Catalysed by long-chain-fatty-acid---CoA ligase: HYN56_23125.

[Other genes on the map]
- HYN56_05560: acyl carrier protein [K02078]
- HYN56_05635: acyl carrier protein [K02078]
- HYN56_05835: acyl carrier protein [K02078]

[Modules complete in this genome]
- beta-Oxidation, acyl-CoA synthesis (M00086)
- Fatty acid biosynthesis, initiation (M00082)
- Fatty acid biosynthesis, elongation (M00083)
